Transaldolase (Taldo1, UniProt Q93092)

Organism: Mus musculus
EC: 2.2.1.2
Copies in the complex: 2

Function:
Transaldolase is important for the balance of metabolites in the pentose-phosphate pathway.

Reactions catalysed:
D-Erythrose 4-phosphate + Fructose 6-phosphate <=> D-Glyceraldehyde 3-phosphate + D-Sedoheptulose 7-phosphate